Protoheme biosynthesis in Kaistella jeonii

Class: Porphyrin-containing compound metabolism. Proteins placed by automatic annotation (unreviewed entries).

Sub-pathway: protoheme from protoporphyrin-IX
Step 1 of 1: protoporphyrin ferrochelatase (EC 4.98.1.1); coproporphyrin ferrochelatase (EC 4.99.1.9). Genes: hemH (OA86_11130, A0A0C1D471)
  heme b + 2 H(+) = protoporphyrin IX + Fe(2+) [RHEA:22584]
  Fe-coproporphyrin III + 2 H(+) = coproporphyrin III + Fe(2+) [RHEA:49572]
